Organism: Panicum hallii
Source: MapMan bin assignment (PLAZA 5.0)

Genes assigned to this bin (2):
- Pahal.6G185500
- Pahal.7G342200

MapMan bin: RNA processing > RNA 3'-end processing > mRNA polyadenylation > Cleavage Factor I (CF-Im) complex > component CPFS5/CFIm25
Identifier: 16.3.1.4.1
Parent bin: RNA processing > RNA 3'-end processing > mRNA polyadenylation > Cleavage Factor I (CF-Im) complex
